UMP biosynthesis via de novo pathway in Sphingomonas aracearum

Class: Pyrimidine metabolism. Proteins placed by automatic annotation (unreviewed entries).

Sub-pathway: (S)-dihydroorotate from bicarbonate
Step 1 of 3: carbamoyl-phosphate synthase (glutamine-hydrolyzing) (EC 6.3.5.5); glutaminase (EC 3.5.1.2). Genes: carA (DVW87_07490, A0A369VTF1)
  hydrogencarbonate + L-glutamine + 2 ATP + H2O = carbamoyl phosphate + L-glutamate + 2 ADP + phosphate + 2 H(+) [RHEA:18633]
  L-glutamine + H2O = L-glutamate + NH4(+) [RHEA:15889]
Step 1 of 3: carbamoyl-phosphate synthase (glutamine-hydrolyzing) (EC 6.3.5.5); carbamoyl-phosphate synthase (ammonia) (EC 6.3.4.16). Genes: carB (DVW87_07480, A0A369VUA5)
  hydrogencarbonate + L-glutamine + 2 ATP + H2O = carbamoyl phosphate + L-glutamate + 2 ADP + phosphate + 2 H(+) [RHEA:18633]
  hydrogencarbonate + NH4(+) + 2 ATP = carbamoyl phosphate + 2 ADP + phosphate + 2 H(+) [RHEA:18029]
Step 2 of 3: aspartate carbamoyltransferase (EC 2.1.3.2). Genes: pyrB (DVW87_03975, A0A369VWT4)
  carbamoyl phosphate + L-aspartate = N-carbamoyl-L-aspartate + phosphate + H(+) [RHEA:20013]
Step 3 of 3: dihydroorotase (EC 3.5.2.3). Genes: pyrC (DVW87_10930, A0A369VTI0)
  (S)-dihydroorotate + H2O = N-carbamoyl-L-aspartate + H(+) [RHEA:24296]

Sub-pathway: orotate from (S)-dihydroorotate (quinone route)
Step 1 of 1: dihydroorotate dehydrogenase (quinone) (EC 1.3.5.2). Genes: pyrD (DVW87_11020, A0A369W0X3)
  (S)-dihydroorotate + a quinone = orotate + a quinol [RHEA:30187]

Sub-pathway: UMP from orotate
Step 1 of 2: orotate phosphoribosyltransferase (EC 2.4.2.10). Genes: pyrE (DVW87_13055, A0A369VXH2)
  orotidine 5'-phosphate + diphosphate = orotate + 5-phospho-alpha-D-ribose 1-diphosphate [RHEA:10380]
Step 2 of 2: orotidine-5'-phosphate decarboxylase (EC 4.1.1.23). Genes: pyrF (DVW87_07330, A0A369VTC1)
  orotidine 5'-phosphate + H(+) = UMP + CO2 [RHEA:11596]
